Pathway: Glycolysis / Gluconeogenesis - Neoundibacterium piscinae
KEGG pathway upi00010
Organism: Neoundibacterium piscinae (Prokaryotes > Bacteria > Betaproteobacteria > Neoundibacterium)
Derived from the reference map by orthology, which does not show that the pathway is active here.
Class: Metabolism > Carbohydrate metabolism

[Glycolysis (Embden-Meyerhof pathway), glucose => pyruvate (module M00001, complete in this genome)]
1) alpha-D-Glucose => alpha-D-Glucose 6-phosphate. ATP + alpha-D-Glucose <=> ADP + alpha-D-Glucose 6-phosphate (R01786, EC 2.7.1.2). Catalysed by glucokinase: EJG51_007175, glk (EJG51_007180).
2) alpha-D-Glucose 6-phosphate <=> D-Fructose 6-phosphate (R13199, EC 5.3.1.9). Catalysed by glucose-6-phosphate isomerase: pgi (EJG51_006700), pgi (EJG51_016155).
3) D-Fructose 6-phosphate => D-Fructose 1,6-bisphosphate. ATP + D-Fructose 6-phosphate <=> ADP + D-Fructose 1,6-bisphosphate (R00756, EC 2.7.1.11). Catalysed by ATP-dependent phosphofructokinase / diphosphate-dependent phosphofructokinase: EJG51_009615, EJG51_014210.
4) D-Fructose 1,6-bisphosphate <=> Glycerone phosphate + D-Glyceraldehyde 3-phosphate (R01068, EC 4.1.2.13). Catalysed by fructose-bisphosphate aldolase, class II: EJG51_006400.
5) Glycerone phosphate <=> D-Glyceraldehyde 3-phosphate. D-Glyceraldehyde 3-phosphate <=> Glycerone phosphate (R01015, EC 5.3.1.1). Catalysed by triosephosphate isomerase (TIM): EJG51_005760.
6) D-Glyceraldehyde 3-phosphate <=> 3-Phospho-D-glyceroyl phosphate. D-Glyceraldehyde 3-phosphate + Orthophosphate + NAD+ <=> 3-Phospho-D-glyceroyl phosphate + NADH + H+ (R01061, EC 1.2.1.12). Catalysed by glyceraldehyde 3-phosphate dehydrogenase (phosphorylating): gap (EJG51_004130).
7) 3-Phospho-D-glyceroyl phosphate <=> 3-Phospho-D-glycerate. ATP + 3-Phospho-D-glycerate <=> ADP + 3-Phospho-D-glyceroyl phosphate (R01512, EC 2.7.2.3). Catalysed by phosphoglycerate kinase: EJG51_006410.
8) 3-Phospho-D-glycerate <=> 2-Phospho-D-glycerate. 2-Phospho-D-glycerate <=> 3-Phospho-D-glycerate (R01518, EC 5.4.2.11). Catalysed by 2,3-bisphosphoglycerate-dependent phosphoglycerate mutase: gpmA (EJG51_009935); 2,3-bisphosphoglycerate-dependent phosphoglycerate mutase: EJG51_015700.
9) 2-Phospho-D-glycerate <=> Phosphoenolpyruvate. 2-Phospho-D-glycerate <=> Phosphoenolpyruvate + H2O (R00658, EC 4.2.1.11). Catalysed by enolase 1/2/3: eno (EJG51_002775).
10) Phosphoenolpyruvate => Pyruvate. ATP + Pyruvate <=> ADP + Phosphoenolpyruvate (R00200, EC 2.7.1.40). Catalysed by pyruvate kinase: pyk (EJG51_006405).

[Gluconeogenesis, oxaloacetate => fructose-6P (module M00003, complete in this genome)]
1) Oxaloacetate => Phosphoenolpyruvate. GTP + Oxaloacetate <=> GDP + Phosphoenolpyruvate + CO2 (R00431, EC 4.1.1.32). Catalysed by phosphoenolpyruvate carboxykinase (GTP): EJG51_012125. Alternatively: ITP + Oxaloacetate <=> IDP + Phosphoenolpyruvate + CO2 (R00726, EC 4.1.1.32). Catalysed by phosphoenolpyruvate carboxykinase (GTP): EJG51_012125.
2) Phosphoenolpyruvate <=> 2-Phospho-D-glycerate. Reaction R00658 (eno), as in step 9 of module M00001.
3) 2-Phospho-D-glycerate <=> 3-Phospho-D-glycerate. Reaction R01518 (gpmA, EJG51_015700), as in step 8 of module M00001.
4) 3-Phospho-D-glycerate <=> 3-Phospho-D-glyceroyl phosphate. Reaction R01512 (EJG51_006410), as in step 7 of module M00001.
5) 3-Phospho-D-glyceroyl phosphate <=> D-Glyceraldehyde 3-phosphate. Reaction R01061 (gap), as in step 6 of module M00001.
6) D-Glyceraldehyde 3-phosphate <=> Glycerone phosphate. Reaction R01015 (EJG51_005760), as in step 5 of module M00001.
7) Glycerone phosphate + D-Glyceraldehyde 3-phosphate <=> D-Fructose 1,6-bisphosphate. Reaction R01068 (EJG51_006400), as in step 4 of module M00001.
8) D-Fructose 1,6-bisphosphate => D-Fructose 6-phosphate. D-Fructose 1,6-bisphosphate + H2O <=> D-Fructose 6-phosphate + Orthophosphate (R00762, EC 3.1.3.11). Catalysed by fructose-1,6-bisphosphatase I: EJG51_007400.

[Further reactions]
  Pyruvate + Thiamin diphosphate => 2-(alpha-Hydroxyethyl)thiamine diphosphate. Pyruvate + Thiamin diphosphate <=> 2-(alpha-Hydroxyethyl)thiamine diphosphate + CO2 (R00014, EC 1.2.4.1). Catalysed by pyruvate dehydrogenase E1 component: aceE (EJG51_005195).
  2-(alpha-Hydroxyethyl)thiamine diphosphate + Enzyme N6-(lipoyl)lysine <=> [Dihydrolipoyllysine-residue acetyltransferase] S-acetyldihydrolipoyllysine + Thiamin diphosphate (R03270, EC 1.2.4.1). Catalysed by pyruvate dehydrogenase E1 component: aceE.
  Enzyme N6-(dihydrolipoyl)lysine <=> Enzyme N6-(lipoyl)lysine. Enzyme N6-(dihydrolipoyl)lysine + NAD+ <=> Enzyme N6-(lipoyl)lysine + NADH + H+ (R07618, EC 1.8.1.4). Catalysed by dihydrolipoyl dehydrogenase: lpdA (EJG51_001830), lpdA (EJG51_005185).
  beta-D-Glucose => beta-D-Glucose 6-phosphate. ATP + beta-D-Glucose <=> ADP + beta-D-Glucose 6-phosphate (R01600, EC 2.7.1.2). Catalysed by glucokinase: EJG51_007175, glk.
  alpha-D-Glucose 6-phosphate <=> beta-D-Glucose 6-phosphate (R02739, EC 5.1.3.15, 5.3.1.9). Catalysed by glucose-6-phosphate 1-epimerase: EJG51_011670; glucose-6-phosphate isomerase: pgi.
  alpha-D-Glucose 6-phosphate <=> beta-D-Fructose 6-phosphate (R02740, EC 5.3.1.9). Catalysed by glucose-6-phosphate isomerase: pgi.
  D-Fructose 6-phosphate <=> D-Fructose 1,6-bisphosphate. Diphosphate + D-Fructose 6-phosphate <=> Orthophosphate + D-Fructose 1,6-bisphosphate (R00764, EC 2.7.1.90). Catalysed by ATP-dependent phosphofructokinase / diphosphate-dependent phosphofructokinase: EJG51_009615, EJG51_014210.
  Pyruvate <=> Phosphoenolpyruvate. ATP + Pyruvate + H2O <=> AMP + Phosphoenolpyruvate + Orthophosphate (R00199, EC 2.7.9.2). Catalysed by pyruvate, water dikinase: ppsA (EJG51_001330).
  Acetate => Acetyl-CoA. ATP + Acetate + CoA <=> AMP + Diphosphate + Acetyl-CoA (R00235, EC 6.2.1.1). Catalysed by acetyl-CoA synthetase: EJG51_002010, acs (EJG51_005790).
  Acetaldehyde <=> Acetate. Acetaldehyde + NADP+ + H2O <=> Acetate + NADPH + H+ (R00711, EC 1.2.1.-). Catalysed by aldehyde dehydrogenase: EJG51_008375.
  D-Glucose 1-phosphate <=> alpha-D-Glucose 6-phosphate (R00959, EC 5.4.2.2). Catalysed by phosphomannomutase / phosphoglucomutase: EJG51_016680.

[Modules complete in this genome]
  Glycolysis, core module involving three-carbon compounds (M00002)
  Gluconeogenesis, oxaloacetate => fructose-6P (M00003)
  Glycolysis (Embden-Meyerhof pathway), glucose => pyruvate (M00001)
